CTP biosynthesis via de novo pathway in Lysinibacillus composti

Class: Pyrimidine metabolism. Proteins placed by automatic annotation (unreviewed entries).

Sub-pathway: UDP from UMP (UMPK route)
Step 1 of 1: UMP kinase (EC 2.7.4.22). Genes: pyrH (EBB45_08115, A0A3N9UFQ7)
  UMP + ATP = UDP + ADP [RHEA:24400]

Sub-pathway: CTP from UDP
Step 2 of 2: CTP synthase (glutamine hydrolyzing) (EC 6.3.4.2). Genes: pyrG (EBB45_05370, A0A3N9UHG0)
  UTP + L-glutamine + ATP + H2O = CTP + L-glutamate + ADP + phosphate + 2 H(+) [RHEA:26426]
  UTP + NH4(+) + ATP = CTP + ADP + phosphate + 2 H(+) [RHEA:16597]
  L-glutamine + H2O = L-glutamate + NH4(+) [RHEA:15889]
